Phospholipid metabolism in Succinivibrio dextrinosolvens DSM 3072

Class: Lipid metabolism. Proteins placed by automatic annotation (unreviewed entries).

Member: phosphate acyltransferase (EC 2.3.1.274). Genes: plsX (SAMN02745213_01488, A0A1T4VGJ3)
  a fatty acyl-[ACP] + phosphate = an acyl phosphate + holo-[ACP] [RHEA:42292]
